Purine and Pyrimidine Biosynthesis in Desulfatiglans anilini DSM 4660
Subsystem of EMBL GEMs Desulfatiglans anilini DSM 4660, a genome-scale metabolic model of Desulfatiglans anilini DSM 4660. It holds 22 reactions and 25 genes.
The model file names no subsystems; reactions are grouped by the subsystem or pathway that their identifiers have in BiGG, VMH, KEGG or MetaCyc, so a group may be only a fragment of its pathway.

- L-Aspartate + GTP + IMP => N6-(1,2-Dicarboxyethyl)-AMP + GDP + 2 H+ + Phosphate in the cytosol. Adenylosuccinate synthase (EC 6.3.4.4), encoded by WP_028322985.1.
- N6-(1,2-Dicarboxyethyl)-AMP <=> AMP + Fumarate in the cytosol. Adenylsuccinate lyase (EC 4.3.2.2), encoded by WP_028322050.1.
- (S)-2-[5-Amino-1-(5-phospho-D-ribosyl)imidazole-4-carboxamido]succinate <=> 5-Amino-1-(5-Phospho-D-ribosyl)imidazole-4-carboxamide + Fumarate in the cytosol. Adenylosuccinate lyase (EC 4.3.2.2), encoded by WP_028322050.1.
- 10-Formyltetrahydrofolate + 5-Amino-1-(5-Phospho-D-ribosyl)imidazole-4-carboxamide <=> 5-Formamido-1-(5-phospho-D-ribosyl)imidazole-4-carboxamide + 5,6,7,8-Tetrahydrofolate in the cytosol. Phosphoribosylaminoimidazolecarboxamide formyltransferase (EC 2.1.2.3), encoded by WP_028319863.1 or WP_028320154.1.
- H2O + IMP <=> 5-Formamido-1-(5-phospho-D-ribosyl)imidazole-4-carboxamide in the cytosol. IMP cyclohydrolase (EC 3.5.4.10), encoded by WP_028319863.1 or WP_028320154.1.
- 10-Formyltetrahydrofolate + N1-(5-Phospho-D-ribosyl)glycinamide <=> N2-Formyl-N1-(5-phospho-D-ribosyl)glycinamide + H+ + 5,6,7,8-Tetrahydrofolate in the cytosol. Phosphoribosylglycinamide formyltransferase (EC 2.1.2.2), no gene assigned.
- ATP + N2-Formyl-N1-(5-phospho-D-ribosyl)glycinamide + L-Glutamine + H2O => ADP + 2-(Formamido)-N1-(5-phospho-D-ribosyl)acetamidine + L-Glutamate + H+ + Phosphate in the cytosol. Phosphoribosylformylglycinamidine synthase (EC 6.3.5.3), encoded by WP_028322177.1 or (WP_028320674.1 and WP_028320675.1).
- ATP + 2-(Formamido)-N1-(5-phospho-D-ribosyl)acetamidine => ADP + 5-amino-1-(5-phospho-D-ribosyl)imidazole + 2 H+ + Phosphate in the cytosol. Phosphoribosylaminoimidazole synthase (EC 6.3.3.1), encoded by WP_028320731.1.
- 5-amino-1-(5-phospho-D-ribosyl)imidazole + ATP + Bicarbonate => 5-phosphoribosyl-5-carboxyaminoimidazole + ADP + H+ + Phosphate in the cytosol. Phosphoribosylaminoimidazole carboxylase (EC 6.3.4.18), encoded by WP_028320265.1.
- 5-amino-1-(5-phospho-D-ribosyl)imidazole-4-carboxylate <=> 5-phosphoribosyl-5-carboxyaminoimidazole in the cytosol. Phosphoribosylaminoimidazole carboxylase (mutase rxn) (EC 5.4.99.18), encoded by WP_028320265.1 or WP_035254010.1.
- L-Aspartate + Carbamoyl phosphate => N-Carbamoyl-L-aspartate + H+ + Phosphate in the cytosol. Aspartate carbamoyltransferase (EC 2.1.3.2), encoded by WP_035255368.1.
- (S)-Dihydroorotate + H2O <=> N-Carbamoyl-L-aspartate + H+ in the cytosol. Dihydroorotase (EC 3.5.2.3), encoded by WP_035255370.1.
- ATP + L-Glutamine + H2O + UTP => ADP + CTP + L-Glutamate + 2 H+ + Phosphate in the cytosol. CTP synthase (glutamine) (EC 6.3.4.2), encoded by WP_028320488.1.
- (S)-Dihydroorotate + Menaquinone 8 => Menaquinol 8 + Orotate in the cytosol. Dihydroorotic acid (menaquinone-8), encoded by WP_028323001.1 and WP_051185209.1.
- Orotidine 5'-phosphate + Diphosphate <=> Orotate + 5-Phospho-alpha-D-ribose 1-diphosphate in the cytosol. Orotate phosphoribosyltransferase (EC 2.4.2.10), encoded by WP_035253438.1.
- L-Glutamine + H2O + 5-Phospho-alpha-D-ribose 1-diphosphate => L-Glutamate + Diphosphate + 5-Phospho-beta-D-ribosylamine in the cytosol. Glutamine phosphoribosyldiphosphate amidotransferase (EC 2.4.2.14), encoded by WP_028321326.1 or WP_051184829.1.
- ATP + Glycine + 5-Phospho-beta-D-ribosylamine <=> ADP + N1-(5-Phospho-D-ribosyl)glycinamide + H+ + Phosphate in the cytosol. Phosphoribosylglycinamide synthase (EC 6.3.4.13), encoded by WP_028321295.1.
- H2O + IMP + Nicotinamide adenine dinucleotide => H+ + Nicotinamide adenine dinucleotide - reduced + Xanthosine 5'-phosphate in the cytosol. IMP dehydrogenase (EC 1.1.1.205), encoded by WP_028321506.1 or WP_028321745.1 or WP_051185213.1.
- ATP + Ammonium + Xanthosine 5'-phosphate => AMP + GMP + 2 H+ + Diphosphate in the cytosol. GMP synthase (EC 6.3.5.2), encoded by WP_028321746.1.
- ATP + L-Glutamine + H2O + Xanthosine 5'-phosphate => AMP + L-Glutamate + GMP + 2 H+ + Diphosphate in the cytosol. GMP synthase (EC 6.3.5.2), encoded by WP_028321746.1.
- H+ + Orotidine 5'-phosphate => CO2 + UMP in the cytosol. Orotidine-5'-phosphate decarboxylase (EC 4.1.1.23), encoded by WP_028320724.1.
- 5-amino-1-(5-phospho-D-ribosyl)imidazole-4-carboxylate + L-Aspartate + ATP => (S)-2-[5-Amino-1-(5-phospho-D-ribosyl)imidazole-4-carboxamido]succinate + ADP + H+ + Phosphate in the cytosol. Phosphoribosylaminoimidazolesuccinocarboxamide synthase (EC 6.3.2.6), encoded by WP_028320061.1.

Genes: WP_028322050.1, WP_028322985.1, WP_028319863.1, WP_028320154.1, WP_028320265.1, WP_035254010.1, WP_035255368.1, WP_028320488.1, WP_028323001.1, WP_051185209.1, WP_035255370.1, WP_028321326.1, WP_051184829.1, WP_028321746.1, WP_028321506.1, WP_028321745.1, WP_051185213.1, WP_028320724.1, WP_035253438.1, WP_028321295.1, WP_028320731.1, WP_028320061.1, WP_028322177.1, WP_028320674.1, WP_028320675.1